# Cell cycle organisation > mitosis and meiosis > meiotic recombination > meiotic initiation > regulatory protein (DYAD/SWI1)

Organism: Salvia bowleyana
Source: MapMan bin assignment (PLAZA 5.0)

Genes assigned to this bin (2):
- SalBow7G1646
- SalBow7G2446

Identifier: 13.3.5.1.2
Parent bin: Cell cycle organisation > mitosis and meiosis > meiotic recombination > meiotic initiation
